Virion - Hepatitis viruses - Plectropomus leopardus (leopard coralgrouper)
KEGG pathway plep03272
Organism: Plectropomus leopardus (leopard coralgrouper) (Eukaryotes > Animals > Fishes > other Teleostei)
The steps and any description are KEGG's general ones. This genome's genes are matched to them by orthology.
Class: Genetic Information Processing > Information processing in viruses

## Genes
- fap (121948963): dipeptidyl peptidase 4 [K01278; EC 3.4.14.5]
- 121962747: dipeptidyl peptidase 4-like [K01278; EC 3.4.14.5]
- egfra (121951033): epidermal growth factor receptor [K04361; EC 2.7.10.1]
- cldn11b (121938007): claudin [K06087]
- 121939400: claudin [K06087]
- 121939513: claudin [K06087]
- 121940927: claudin [K06087]
- cldn34a (121940964): claudin [K06087]
- 121941176: claudin [K06087]
- 121941428: claudin [K06087]
- 121941799: claudin [K06087]
- 121942792: claudin [K06087]
- cldna (121942795): claudin [K06087]
- cldnf (121943091): claudin f [K06087]
- 121943284: claudin [K06087]
- cldn8.1 (121943408): claudin-8 [K06087]
- 121943448: claudin [K06087]
- cldn8.2 (121943509): claudin [K06087]
- 121943676: claudin [K06087]
- cldn26 (121943958): putative claudin-24 [K06087]
- cldn5a (121944590): claudin 5a [K06087]
- cldn12 (121945945): claudin-12 [K06087]
- 121949360: claudin [K06087]
- 121949444: claudin [K06087]
- cldn10c (121949560): claudin [K06087]
- cldn10l2 (121949590): claudin [K06087]
- cldn18 (121951662): claudin-18 [K06087]
- cldn1 (121951746): claudin-1 [K06087]
- cldn19 (121951755): claudin-19 isoform X1 [K06087]
- cldn15la (121951977): claudin 15-like a [K06087]
- 121952164: claudin [K06087]
- 121952184: claudin [K06087]
- 121952344: claudin [K06087]
- cldn29 (121952345): claudin [K06087]
- cldnd (121952346): claudin [K06087]
- 121952347: claudin [K06087]
- cldn2 (121952720): claudin-2 [K06087]
- cldn7b (121952960): claudin [K06087]
- 121952987: claudin [K06087]
- cldn23l (121953198): claudin-23 [K06087]
- cldn11a (121953887): claudin-11a [K06087]
- 121954165: claudin [K06087]
- 121955135: claudin [K06087]
- cldnk (121956232): claudin k [K06087]
- cldni (121957149): claudin i [K06087]
- cldn35 (121957901): claudin [K06087]
- cldn5b (121959975): claudin [K06087]
- cldn23.1 (121960101): claudin 23a [K06087]
- cldn15a (121962257): LOW QUALITY PROTEIN: claudin-15a [K06087]
- cldn7a (121962285): claudin-7-A [K06087]
- 121962681: claudin [K06087]
- 121962909: claudin [K06087]
- cldn10a (121962984): claudin-10a [K06087]
- cldn10e (121962985): claudin-10 [K06087]
- 121964332: claudin [K06087]
- 121964350: claudin [K06087]
- 121965255: claudin [K06087]
- cldnj (121965744): claudin j [K06087]
- 121965790: claudin [K06087]
- 121966530: claudin [K06087]
- oclna (121960225): occludin [K06088]
- 121964174: occludin [K06088]
- hspg2 (121946944): basement membrane-specific heparan sulfate proteoglycan core protein [K06255]
- cd9a (121950467): CD9 antigen [K06460]
- cd9r (121956221): CD9 antigen [K06460]
- cd9b (121961348): CD9 antigen [K06460]
- cd63 (121946884): CD63 antigen [K06497]
- 121958448: CD63 antigen [K06497]
- lamp1a (121947427): lysosome-associated membrane glycoprotein 1a [K06528]
- lamp2 (121947669): lysosome-associated membrane glycoprotein 2 isoform X1 [K06528]
- lamp1b (121949022): lysosome-associated membrane glycoprotein 1b [K06528]
- epcam (121954518): epithelial cell adhesion molecule [K06737]
- tsg101a (121950727): ESCRT-I complex subunit TSG101 [K12183]
- 121946602: charged multivesicular body protein 4A/B [K12194]
- chmp4ba (121960606): charged multivesicular body protein 4A/B [K12194]
- vps4a (121949892): vacuolar protein-sorting-associated protein 4 [K12196]
- vps4b (121951516): vacuolar protein-sorting-associated protein 4 [K12196]
- 121963875: vacuolar protein-sorting-associated protein 4 [K12196]
- 121947938: charged multivesicular body protein 1 [K12197]
- chmp1a (121950430): charged multivesicular body protein 1 [K12197]
- chmp1b (121952355): charged multivesicular body protein 1 [K12197]
- pdcd6ip (121957616): programmed cell death 6-interacting protein [K12200]
- ldlrb (121941881): low-density lipoprotein receptor [K12473]
- ldlra (121956263): low-density lipoprotein receptor [K12473]
- scarb1 (121959771): scavenger receptor class B, member 1 [K13885]
- 121953870: sodium\/bile acid cotransporter-like [K14341]
- slc10a1 (121955522): sodium\/bile acid cotransporter [K14341]
- chmp7 (121944392): charged multivesicular body protein 7 [K15053]
- ist1 (121948277): vacuolar protein sorting-associated protein IST1 [K19476]
- tgoln2 (121944938): trans-Golgi network integral membrane protein [K27870]
